Prkar2b
Organism: Mus musculus (translated from human by orthology)
Evidence: text mining, prediction, high-throughput screens or automatic expansion of pathway diagrams; not curated as such by hand
Identifier: P31324
Protein name: cAMP-dependent protein kinase type II-beta regulatory subunit

Text-mined or predicted regulation:
1. Rps6ka3 (Ribosomal protein S6 kinase alpha-3) acts on Prkar2b [NetworKIN; PMID 17570479]
2. Cebpb (CCAAT/enhancer-binding protein beta) induces transcription of Prkar2b [ExTRI, GEREDB; PMID 12086590]
3. Cebpg (CCAAT/enhancer-binding protein gamma) induces transcription of Prkar2b [ExTRI, ReMap, DoRothEA confidence D; PMID 12086590]
4. Fos (Protein c-Fos) induces transcription of Prkar2b [ExTRI, PAZAR, DoRothEA confidence D; PMID 14500661]
5. Myc (Myc proto-oncogene protein) induces transcription of Prkar2b [ExTRI, GEREDB; PMID 7838149]
6. Transcription factors without a cited paper, each regulates transcription of Prkar2b: Adnp, Arid3a, Atf1, Atf7, Bach2, Cebpd, Creb3, E2f5, Foxk2, Gata1, Gm28047, Hmbox1, Ikzf1, Irf9, Mafg, Meis2, Nfe2, Nfe2l1, Nr2f2, Pbx2, Pknox1, Setdb1, Sox6, Zfp384, Zfp644, Znf24, Znf318 [ReMap, DoRothEA confidence D]; Ccnt2, Trim28 [ENCODE-proximal]; Cebpa [ARACNe-GTEx, PAZAR, DoRothEA confidence D]; Ctcf, Egr1, Esr1, Gata3, Mitf, Prdm14, Stat1, Tfap2c, Znf263 [PAZAR, DoRothEA confidence D]; Ep300, Fosl2, Foxa2, Hnf4a, Hnf4g, Sp1 [ENCODE-distal]; Foxa1 [ENCODE-distal, PAZAR, DoRothEA confidence D]; Gata2, Tal1 [PAZAR, ReMap, DoRothEA confidence B]; Stat5a, Zeb2 [ARACNe-GTEx, ReMap, DoRothEA confidence C]